# Glycerophospholipid metabolism - Ruditapes philippinarum (Manila clam)
KEGG pathway rphi00564
Organism: Ruditapes philippinarum (Manila clam) (Eukaryotes > Animals > other Protostomes > Mollusks)
Genes are placed on KEGG's reference pathway by orthology. The organism may not use every step.
Class: Metabolism > Lipid metabolism

[Reactions]
* CDP-choline => Phosphatidylcholine. CDP-choline + 1,2-Diacyl-sn-glycerol <=> CMP + Phosphatidylcholine (R01321, EC 2.7.8.2). Catalysed by choline/ethanolamine phosphotransferase: 132734581.
* CDP-ethanolamine => Phosphatidylethanolamine. CDP-ethanolamine + 1,2-Diacyl-sn-glycerol <=> CMP + Phosphatidylethanolamine (R02057, EC 2.7.8.1). Catalysed by choline/ethanolamine phosphotransferase: 132734581.
* Phosphatidate => 1,2-Diacyl-sn-glycerol. Phosphatidate + H2O <=> 1,2-Diacyl-sn-glycerol + Orthophosphate (R02239, EC 3.1.3.4). Catalysed by phospholipid phosphatase: 132715247, 132715248, 132728645, 132733360, 132733364, 132734174, 132734296, 132738674, 132738675, 132749210, 132749211, 132752201, 132752558, 132754880, 132754881, 132760425; phosphatidate phosphatase LPIN: 132713597; diacylglycerol diphosphate phosphatase / phosphatidate phosphatase: 132730608.
* 1,2-Diacyl-sn-glycerol => Phosphatidate. ATP + 1,2-Diacyl-sn-glycerol <=> ADP + Phosphatidate (R02240, EC 2.7.1.107). Catalysed by diacylglycerol kinase (ATP): 132719072, 132721531, 132735798, 132748686, 132748933.
* sn-Glycerol 3-phosphate <=> Glycerone phosphate. sn-Glycerol 3-phosphate + NAD+ <=> Glycerone phosphate + NADH + H+ (R00842, EC 1.1.1.8). Catalysed by glycerol-3-phosphate dehydrogenase (NAD+): 132718856, 132728323, 132736310, 132737929, 132739794.
* Glycerone phosphate => Acylglycerone phosphate. Acyl-CoA + Glycerone phosphate <=> CoA + Acylglycerone phosphate (R01013, EC 2.3.1.42). Catalysed by glyceronephosphate O-acyltransferase: 132759181.
* 1-Acyl-sn-glycerol 3-phosphate => Phosphatidate. Phosphatidate + CoA <=> 1-Acyl-sn-glycerol 3-phosphate + Acyl-CoA (R02241, EC 2.3.1.51). Catalysed by lysophosphatidate acyltransferase: 132745927; lysocardiolipin and lysophospholipid acyltransferase: 132727698, 132727700, 132741784; lysophospholipid acyltransferase 1/2: 132722503, 132732174, 132745923; lysophosphatidic acid acyltransferase / lysophosphatidylinositol acyltransferase: 132734592; lysophosphatidiate acyltransferase: 132755569.
* sn-Glycerol 3-phosphate <=> Glycerone phosphate. sn-Glycerol 3-phosphate + FAD <=> Glycerone phosphate + FADH2 (R00848, EC 1.1.5.3). Catalysed by glycerol-3-phosphate dehydrogenase: 132722344.
* sn-Glycerol 3-phosphate => 1-Acyl-sn-glycerol 3-phosphate. sn-Glycerol 3-phosphate + Acyl-CoA <=> 1-Acyl-sn-glycerol 3-phosphate + CoA (R00851, EC 2.3.1.15). Catalysed by glycerol-3-phosphate O-acyltransferase 1/2: 132741315; glycerol-3-phosphate O-acyltransferase 3/4: 132714558.
* CDP-glycerol => sn-Glycerol 3-phosphate. CDP-glycerol + H2O <=> CMP + sn-Glycerol 3-phosphate (R00855, EC 3.6.1.16). Catalysed by manganese-dependent ADP-ribose/CDP-alcohol diphosphatase: 132727252.
* Phosphatidylethanolamine => Ethanolamine phosphate + 1,2-Diacyl-sn-glycerol. Phosphatidylethanolamine + H2O <=> 1,2-Diacyl-sn-glycerol + Ethanolamine phosphate (R02052, EC 3.1.4.62). Catalysed by ceramide phosphoethanolamine synthase / phosphatidylethanolamine phospholipase C: 132757992.
* 1-Acyl-sn-glycero-3-phosphoethanolamine => Phosphatidylethanolamine. Phosphatidylethanolamine + CoA <=> 1-Acyl-sn-glycero-3-phosphoethanolamine + Acyl-CoA (R04480, EC 2.3.1.23). Catalysed by lysophospholipid acyltransferase 1/2: 132722503, 132732174, 132745923.
* Monolysocardiolipin => Cardiolipin. Acyl-CoA + Monolysocardiolipin <=> CoA + Cardiolipin (R09037, EC 2.3.1.-). Catalysed by lysocardiolipin and lysophospholipid acyltransferase: 132727698, 132727700, 132741784.
* 1-Acylglycerophosphoinositol => 1-Phosphatidyl-D-myo-inositol. Acyl-CoA + 1-Acylglycerophosphoinositol <=> CoA + 1-Phosphatidyl-D-myo-inositol (R09034, EC 2.3.1.-). Catalysed by lysocardiolipin and lysophospholipid acyltransferase: 132727698, 132727700, 132741784; lysophosphatidic acid acyltransferase / lysophosphatidylinositol acyltransferase: 132734592.
* 1-Acyl-sn-glycero-3-phosphoserine => Phosphatidylserine. Acyl-CoA + 1-Acyl-sn-glycero-3-phosphoserine <=> CoA + Phosphatidylserine (R09035, EC 2.3.1.-). Catalysed by lysophospholipid acyltransferase 1/2: 132722503, 132732174, 132745923.
* 1-Acyl-sn-glycero-3-phosphoglycerol => Phosphatidylglycerol. Acyl-CoA + 1-Acyl-sn-glycero-3-phosphoglycerol <=> CoA + Phosphatidylglycerol (R09036, EC 2.3.1.-). Catalysed by lysocardiolipin and lysophospholipid acyltransferase: 132727698, 132727700, 132741784.

[Compounds on the reference map, across all species]
Acyl-CoA; L-Serine; Acetaldehyde; sn-Glycerol 3-phosphate; Glycerone phosphate; Choline; Phosphatidylcholine; Ethanolamine; CDP-diacylglycerol; CDP-choline; Phosphatidylglycerol; Ethanolamine phosphate; Phosphatidylethanolamine; Phosphatidate; CDP-glycerol; CDP-ethanolamine; Choline phosphate; sn-Glycerol 1-phosphate; 1,2-Diacyl-sn-glycerol; sn-Glycero-3-phosphocholine; 1-Acyl-sn-glycerol 3-phosphate; 1-Phosphatidyl-D-myo-inositol; N-Methylethanolamine phosphate; sn-Glycero-3-phosphoethanolamine; Phosphatidyl-N-methylethanolamine; Acetylcholine; Phosphatidylserine; Acylglycerone phosphate; 1-Acylglycerophosphoinositol; L-Serine-phosphoethanolamine; Phosphatidylglycerophosphate; 2-Acyl-sn-glycerol 3-phosphate; 1-Acyl-sn-glycero-3-phosphocholine; 2-Acyl-sn-glycero-3-phosphocholine; Phosphatidyl-N-dimethylethanolamine; 1-Acyl-sn-glycero-3-phosphoethanolamine; 3-(O-Geranylgeranyl)-sn-glycerol 1-phosphate; 2,3-Bis-(O-geranylgeranyl)-sn-glycerol 1-phosphate; 2-Acyl-sn-glycero-3-phosphoethanolamine; 2-Acyl-sn-glycero-3-phosphoserine; Aminoacyl-phosphatidylglycerol; Cardiolipin; Triethanolamine; Diethanolamine; Phosphodimethylethanolamine; CDP-2,3-bis-(O-geranylgeranyl)-sn-glycerol; 1-Acyl-sn-glycero-3-phosphoserine; 1-Acyl-sn-glycero-3-phosphoglycerol; Monolysocardiolipin; Diacylglycerylhomoserine; Diacylglyceryl-N,N,N-trimethylhomoserine; 2,3-Bis-(O-geranylgeranyl)-sn-glycero-1-phospho-L-serine; 2,3-Bis-(O-phytanyl)-sn-glycerol 1-phosphate; Heptaprenylglyceryl phosphate; Heptaprenylglycerol; Diacetylheptaprenylglycerol

[Modules complete in this genome]
* Phosphatidylcholine (PC) biosynthesis, choline => PC (M00090)
* Phosphatidylcholine (PC) biosynthesis, PE => PC (M00091)

[Related pathways]
* Glycolysis / Gluconeogenesis; Glycine, serine and threonine metabolism; Glycerolipid metabolism; Inositol phosphate metabolism; Glycosylphosphatidylinositol (GPI)-anchor biosynthesis; Ether lipid metabolism; Pyruvate metabolism
